# Biotin metabolism - Methylovorus sp. MP688
KEGG pathway mep00780
Organism: Methylovorus sp. MP688 (Prokaryotes > Bacteria > Betaproteobacteria > Methylovorus)
Derived from the reference map by orthology, which does not show that the pathway is active here.
Class: Metabolism > Metabolism of cofactors and vitamins

[Pimeloyl-ACP biosynthesis, BioC-BioH pathway, malonyl-ACP => pimeloyl-ACP (module M00572, complete in this genome)]
1. Malonyl-[acyl-carrier protein] => Malonyl-[acp] methyl ester. S-Adenosyl-L-methionine + Malonyl-[acyl-carrier protein] <=> S-Adenosyl-L-homocysteine + Malonyl-[acp] methyl ester (R09543, EC 2.1.1.197). Catalysed by malonyl-CoA O-methyltransferase: ubiE (MPQ_0592).
2. Malonyl-[acp] methyl ester => 3-Ketoglutaryl-[acp] methyl ester. Malonyl-[acp] methyl ester + Malonyl-[acyl-carrier protein] <=> 3-Ketoglutaryl-[acp] methyl ester + CO2 + Acyl-carrier protein (R10115, EC 2.3.1.179, 2.3.1.41). Catalysed by 3-oxoacyl-[acyl-carrier-protein] synthase I: fabB (MPQ_0909); 3-oxoacyl-[acyl-carrier-protein] synthase II: MPQ_1270, MPQ_1458.
3. 3-Ketoglutaryl-[acp] methyl ester => 3-Hydroxyglutaryl-[acp] methyl ester. 3-Ketoglutaryl-[acp] methyl ester + NADPH + H+ <=> 3-Hydroxyglutaryl-[acp] methyl ester + NADP+ (R10116, EC 1.1.1.100). Catalysed by 3-oxoacyl-[acyl-carrier protein] reductase: MPQ_1460, MPQ_2424.
4. 3-Hydroxyglutaryl-[acp] methyl ester => Enoylglutaryl-[acp] methyl ester. 3-Hydroxyglutaryl-[acp] methyl ester <=> Enoylglutaryl-[acp] methyl ester + H2O (R10117, EC 4.2.1.59). Catalysed by 3-hydroxyacyl-[acyl-carrier-protein] dehydratase: MPQ_1473.
5. Enoylglutaryl-[acp] methyl ester => Glutaryl-[acp] methyl ester. Enoylglutaryl-[acp] methyl ester + NADPH + H+ <=> Glutaryl-[acp] methyl ester + NADP+ (R10118, EC 1.3.1.10). Catalysed by enoyl-[acyl-carrier protein] reductase I: fabI (MPQ_1531).
6. Glutaryl-[acp] methyl ester => 3-Ketopimeloyl-[acp] methyl ester. Glutaryl-[acp] methyl ester + Malonyl-[acyl-carrier protein] <=> 3-Ketopimeloyl-[acp] methyl ester + CO2 + Acyl-carrier protein (R10119, EC 2.3.1.179, 2.3.1.41). Catalysed by 3-oxoacyl-[acyl-carrier-protein] synthase I: fabB; 3-oxoacyl-[acyl-carrier-protein] synthase II: MPQ_1270, MPQ_1458.
7. 3-Ketopimeloyl-[acp] methyl ester => 3-Hydroxypimeloyl-[acp] methyl ester. 3-Ketopimeloyl-[acp] methyl ester + NADPH + H+ <=> 3-Hydroxypimeloyl-[acp] methyl ester + NADP+ (R10120, EC 1.1.1.100). Catalysed by 3-oxoacyl-[acyl-carrier protein] reductase: MPQ_1460, MPQ_2424.
8. 3-Hydroxypimeloyl-[acp] methyl ester => Enoylpimeloyl-[acp] methyl ester. 3-Hydroxypimeloyl-[acp] methyl ester <=> Enoylpimeloyl-[acp] methyl ester + H2O (R10121, EC 4.2.1.59). Catalysed by 3-hydroxyacyl-[acyl-carrier-protein] dehydratase: MPQ_1473.
9. Enoylpimeloyl-[acp] methyl ester => Pimeloyl-[acyl-carrier protein] methyl ester. Enoylpimeloyl-[acp] methyl ester + NADPH + H+ <=> Pimeloyl-[acyl-carrier protein] methyl ester + NADP+ (R10122, EC 1.3.1.10). Catalysed by enoyl-[acyl-carrier protein] reductase I: fabI.
10. Pimeloyl-[acyl-carrier protein] methyl ester => Pimeloyl-[acyl-carrier protein]. Pimeloyl-[acyl-carrier protein] methyl ester + H2O <=> Pimeloyl-[acyl-carrier protein] + Methanol (R09725, EC 3.1.1.85). Catalysed by pimeloyl-[acyl-carrier protein] methyl ester esterase: mhpC (MPQ_0591).

[Biotin biosynthesis, pimeloyl-ACP/CoA => biotin (module M00123, complete in this genome)]
1. Pimeloyl-[acyl-carrier protein] => 8-Amino-7-oxononanoate. Pimeloyl-[acyl-carrier protein] + L-Alanine <=> 8-Amino-7-oxononanoate + Acyl-carrier protein + CO2 (R10124, EC 2.3.1.47). Catalysed by 8-amino-7-oxononanoate synthase: bioF (MPQ_0590).
2. New starting compound: Pimeloyl-CoA => 8-Amino-7-oxononanoate. Pimeloyl-CoA + L-Alanine <=> 8-Amino-7-oxononanoate + CoA + CO2 (R03210, EC 2.3.1.47). Catalysed by 8-amino-7-oxononanoate synthase: bioF.
3. 8-Amino-7-oxononanoate => 7,8-Diaminononanoate. S-Adenosyl-L-methionine + 8-Amino-7-oxononanoate <=> S-Adenosyl-4-methylthio-2-oxobutanoate + 7,8-Diaminononanoate (R03231, EC 2.6.1.62). Catalysed by adenosylmethionine---8-amino-7-oxononanoate aminotransferase: bioA (MPQ_0449).
4. 7,8-Diaminononanoate => Dethiobiotin. ATP + 7,8-Diaminononanoate + CO2 <=> ADP + Orthophosphate + Dethiobiotin (R03182, EC 6.3.3.3). Catalysed by dethiobiotin synthetase: bioD (MPQ_0593).
5. Dethiobiotin => Biotin. Dethiobiotin + Sulfur donor + 2 S-Adenosyl-L-methionine + 2 e- + 2 H+ <=> Biotin + 2 L-Methionine + 2 5'-Deoxyadenosine (R01078, EC 2.8.1.6). Catalysed by biotin synthase: bioB (MPQ_0589).

[Further reactions]
  8-Amino-7-(carboxyamino)nonanoate => Dethiobiotin. 8-Amino-7-(carboxyamino)nonanoate + ATP <=> Dethiobiotin + ADP + Orthophosphate (R12934, EC 6.3.3.3). Catalysed by dethiobiotin synthetase: bioD.
  Biotin => Biotinyl-5'-AMP. ATP + Biotin <=> Diphosphate + Biotinyl-5'-AMP (R01074, EC 6.3.4.15). Catalysed by BirA family transcriptional regulator, biotin operon repressor / biotin---[acetyl-CoA-carboxylase] ligase: birA (MPQ_0685).
  Biotinyl-5'-AMP => Holo-[carboxylase]. Biotinyl-5'-AMP + Apo-[carboxylase] <=> AMP + Holo-[carboxylase] (R05145, EC 6.3.4.15). Catalysed by BirA family transcriptional regulator, biotin operon repressor / biotin---[acetyl-CoA-carboxylase] ligase: birA.

[Modules complete in this genome]
  Biotin biosynthesis, pimeloyl-ACP/CoA => biotin (M00123)
  Pimeloyl-ACP biosynthesis, BioC-BioH pathway, malonyl-ACP => pimeloyl-ACP (M00572)
